# KEGG_OLIGOSACCHARYLTRANSFERASE_COMPLEX_SUBUNIT_EPSILON

Organism: Populus trichocarpa
Source: PlantGSEA

oligosaccharyltransferase complex subunit epsilon

Genes (1):
Potri.003G096800
